Pathway: One carbon pool by folate - Actinoalloteichus sp. GBA129-24
KEGG pathway acti00670
Organism: Actinoalloteichus sp. GBA129-24 (Prokaryotes > Bacteria > Actinomycetota > Actinoalloteichus)
Derived from the reference map by orthology, which does not show that the pathway is active here.
Class: Metabolism > Metabolism of cofactors and vitamins

## Methionine degradation (module M00035, complete in this genome)
Step 1: L-Methionine => S-Adenosyl-L-methionine. Orthophosphate + Diphosphate + S-Adenosyl-L-methionine <=> ATP + L-Methionine + H2O (R00177, EC 2.5.1.6). Catalysed by S-adenosylmethionine synthetase: UA75_12320.
Step 2: S-Adenosyl-L-methionine => S-Adenosyl-L-homocysteine. S-Adenosyl-L-methionine + DNA cytosine <=> S-Adenosyl-L-homocysteine + 5-Methylcytosine in DNA (R04858, EC 2.1.1.37). Catalysed by DNA (cytosine-5)-methyltransferase 1: UA75_10655, UA75_14040, UA75_14430, UA75_25385, UA75_30910.
Step 3: S-Adenosyl-L-homocysteine => L-Homocysteine. S-Adenosyl-L-homocysteine + H2O <=> Adenosine + L-Homocysteine (R00192, EC 3.13.2.1). Catalysed by adenosylhomocysteinase: UA75_27145.
Step 4: L-Serine + L-Homocysteine => L-Cystathionine. L-Serine + L-Homocysteine <=> L-Cystathionine + H2O (R01290, EC 4.2.1.22). Catalysed by cystathionine beta-synthase: UA75_03950.

## C1-unit interconversion, prokaryotes (module M00140, partly present)
Step 1: Tetrahydrofolate <=> 5,10-Methylenetetrahydrofolate. 5,10-Methylenetetrahydrofolate + Glycine + H2O <=> Tetrahydrofolate + L-Serine (R00945, EC 2.1.2.1). Catalysed by glycine hydroxymethyltransferase: UA75_07015.
Step 2: 5,10-Methylenetetrahydrofolate <=> 5,10-Methenyltetrahydrofolate. 5,10-Methylenetetrahydrofolate + NADP+ <=> 5,10-Methenyltetrahydrofolate + NADPH (R01220, EC 1.5.1.5). Catalysed by methylenetetrahydrofolate dehydrogenase (NADP+) / methenyltetrahydrofolate cyclohydrolase: UA75_15535, UA75_28140.
Step 3: 5,10-Methenyltetrahydrofolate <=> 10-Formyltetrahydrofolate. 5,10-Methenyltetrahydrofolate + H2O <=> 10-Formyltetrahydrofolate + H+ (R01655, EC 3.5.4.9). Catalysed by methylenetetrahydrofolate dehydrogenase (NADP+) / methenyltetrahydrofolate cyclohydrolase: UA75_15535, UA75_28140; methenyltetrahydrofolate cyclohydrolase: UA75_15530.
Step 4: 10-Formyltetrahydrofolate <=> Tetrahydrofolate. Reaction R00943. No gene is listed for this step.

## Further reactions
L-Cystathionine => L-Cysteine. L-Cystathionine + H2O <=> L-Cysteine + Ammonia + 2-Oxobutanoate (R01001, EC 4.4.1.1). Catalysed by cystathionine gamma-lyase: UA75_26390.
Betaine aldehyde => Betaine. Betaine aldehyde + NAD+ + H2O <=> Betaine + NADH + 2 H+ (R02565, EC 1.2.1.8). Catalysed by betaine-aldehyde dehydrogenase: UA75_11670.
Betaine aldehyde => Betaine. Betaine aldehyde + NADP+ + H2O <=> Betaine + NADPH + 2 H+ (R02566, EC 1.2.1.8). Catalysed by betaine-aldehyde dehydrogenase: UA75_11670.
Tetrahydrofolate + N,N-Dimethylglycine => 5,10-Methylenetetrahydrofolate + Sarcosine. N,N-Dimethylglycine + Tetrahydrofolate + Oxygen <=> Sarcosine + 5,10-Methylenetetrahydrofolate + Hydrogen peroxide (R01564, EC 1.5.3.10). Catalysed by dimethylglycine oxidase: UA75_06595.
5-Methyltetrahydrofolate <=> Tetrahydrofolate. 5-Methyltetrahydrofolate + L-Homocysteine <=> Tetrahydrofolate + L-Methionine (R00946, EC 2.1.1.13). Catalysed by 5-methyltetrahydrofolate--homocysteine methyltransferase: UA75_14205.
Tetrahydrofolate <=> 5,10-Methylenetetrahydrofolate. [Protein]-S8-aminomethyldihydrolipoyllysine + Tetrahydrofolate <=> Dihydrolipoylprotein + 5,10-Methylenetetrahydrofolate + Ammonia (R04125, EC 2.1.2.10). Catalysed by glycine cleavage system T protein (aminomethyltransferase): UA75_25625.
5,10-Methylenetetrahydrofolate <=> Tetrahydrofolate. 5,10-Methylenetetrahydrofolate + dUMP + NADPH + H+ <=> Tetrahydrofolate + dTMP + NADP+ (R06613, EC 2.1.1.148). Catalysed by thymidylate synthase (FAD): UA75_09455.
5,10-Methylenetetrahydrofolate => 5-Methyltetrahydrofolate. 5-Methyltetrahydrofolate + NAD+ <=> 5,10-Methylenetetrahydrofolate + NADH + H+ (R07168, EC 1.5.1.54). Catalysed by methylenetetrahydrofolate reductase (NADH): UA75_25250.
5,10-Methenyltetrahydrofolate => Folinic acid. Folinic acid <=> 5,10-Methenyltetrahydrofolate + H2O (R02300, EC 2.1.2.10). Catalysed by glycine cleavage system T protein (aminomethyltransferase): UA75_25625.
Folinic acid => 5,10-Methenyltetrahydrofolate. ATP + Folinic acid + H+ <=> ADP + Orthophosphate + 5,10-Methenyltetrahydrofolate (R02301, EC 6.3.3.2). Catalysed by 5-formyltetrahydrofolate cyclo-ligase: UA75_03360.
5,10-Methenyltetrahydrofolate => Tetrahydrofolate. 5'-Phosphoribosylglycinamide + 5,10-Methenyltetrahydrofolate + H2O <=> 5'-Phosphoribosyl-N-formylglycinamide + Tetrahydrofolate (R04326, EC 2.1.2.2). Catalysed by phosphoribosylglycinamide formyltransferase 1: UA75_28200.
10-Formyltetrahydrofolate => Tetrahydrofolate. 10-Formyltetrahydrofolate + H2O <=> Formate + Tetrahydrofolate (R00944, EC 3.5.1.10). Catalysed by formyltetrahydrofolate deformylase: UA75_02160.
10-Formyltetrahydrofolate <=> Tetrahydrofolate. 10-Formyltetrahydrofolate + 5'-Phosphoribosylglycinamide <=> Tetrahydrofolate + 5'-Phosphoribosyl-N-formylglycinamide (R04325, EC 2.1.2.2). Catalysed by phosphoribosylglycinamide formyltransferase 1: UA75_28200.
10-Formyltetrahydrofolate <=> Tetrahydrofolate. 10-Formyltetrahydrofolate + 1-(5'-Phosphoribosyl)-5-amino-4-imidazolecarboxamide <=> Tetrahydrofolate + 1-(5'-Phosphoribosyl)-5-formamido-4-imidazolecarboxamide (R04560, EC 2.1.2.3). Catalysed by phosphoribosylaminoimidazolecarboxamide formyltransferase / IMP cyclohydrolase: UA75_28195.
L-Homocysteine => L-Methionine. S-Methyl-L-methionine + L-Homocysteine <=> 2 L-Methionine (R11063, EC 2.1.1.10). Catalysed by homocysteine S-methyltransferase: UA75_12375.

## Other genes on the map
UA75_11490: glycine dehydrogenase, decarboxylating [K00281; EC 1.4.4.2]
UA75_06125: dihydrolipoamide dehydrogenase [K00382; EC 1.8.1.4]
UA75_25645: dihydrolipoamide dehydrogenase [K00382; EC 1.8.1.4]
UA75_11465: glycine cleavage system H protein [K02437]

## Modules complete in this genome
Methionine degradation (M00035)
Cysteine biosynthesis, homocysteine + serine => cysteine (M00338)
Glycine cleavage system (M00621)
